Ethanolamine degradation in Lacibacter sediminis

Class: Amine and polyamine degradation. Proteins placed by automatic annotation (unreviewed entries).

Member: ethanolamine ammonia-lyase (EC 4.3.1.7). Genes: eutC (H4075_13295, A0A7G5XC55), eutB (H4075_13300, A0A7G5XC56)
  ethanolamine = acetaldehyde + NH4(+) [RHEA:15313]
